D-glucarate degradation in Allobosea caraganae

Class: Carbohydrate acid metabolism. Proteins placed by automatic annotation (unreviewed entries).

Sub-pathway: 2,5-dioxopentanoate from D-glucarate
Step 2 of 2: 5-dehydro-4-deoxyglucarate dehydratase (EC 4.2.1.41). Genes: DWE98_28370 (A0A370KXJ7), kdgD (DWE98_05865, A0A370LAY5)
  5-dehydro-4-deoxy-D-glucarate + H(+) = 2,5-dioxopentanoate + CO2 + H2O [RHEA:24608]
